AGORA2 Corynebacterium ulcerans BR AD22: Inositol phosphate metabolism
Organism: Corynebacterium ulcerans BR AD22
7 reactions and 10 genes.

1. Inositol-1, 4, 5-Trisphosphate 3-Kinase
   ATP + 1D-myo-inositol 1,4,5-trisphosphate(6-) => ADP + proton + 1D-myo-inositol 1,3,4,5-tetrakisphosphate(8-)  (cytosol)
   Genes: WP_013911392.1

2. Myo-inositol-1-phosphate isomerase, EC 5.5.1.4
   1D-myo-inositol 1-phosphate(2-) <=> D-Glucose 6-phosphate  (cytosol)
   Genes: CULC22_RS00470

3. Myo-Inositol 1-Phosphatase, EC 3.1.3.25
   Water + 1D-myo-inositol 1-phosphate(2-) => myo-inositol + hydrogenphosphate  (cytosol)
   Genes: CULC22_RS06685

4. Myo-Inositol 3-Phosphatase, EC 3.1.3.25
   Water + 1D-myo-inositol 3-phosphate(2-) => myo-inositol + hydrogenphosphate  (cytosol)
   Genes: CULC22_RS06685

5. Myo-Inositol 4-Phosphatase, EC 3.1.3.25
   Water + 1D-myo-inositol 4-phosphate(2-) => myo-inositol + hydrogenphosphate  (cytosol)
   Genes: CULC22_RS06685

6. myo-Inositol-hexakisphosphate 6-phosphohydrolase
   Water + myo-inositol hexakisphosphate(12-) <=> myo-inositol 1,3,4,5,6-pentakisphosphate(10-) + hydrogenphosphate  (cytosol)
   Genes: CULC22_RS09325 or WP_013912189.1 or WP_013910717.1 or CULC22_RS01315 or WP_013910664.1 or CULC22_RS01580

7. ATP:1-phosphatidyl-1D-myo-inositol-4-phosphate 5-phosphotransferase
   ATP + 1-phosphatidyl-1D-myo-inositol 4-phosphate(3-) <=> ADP + proton + phosphatidylinositol 4,5-bisphosphate  (cytosol)
   Genes: WP_013911618.1

Genes: WP_013911392.1, CULC22_RS00470, CULC22_RS06685, CULC22_RS09325, WP_013912189.1, WP_013910717.1, CULC22_RS01315, WP_013910664.1, CULC22_RS01580, WP_013911618.1